Heme O biosynthesis in Pedobacter hartonius

Class: Porphyrin-containing compound metabolism. Proteins placed by automatic annotation (unreviewed entries).

Sub-pathway: heme O from protoheme
Step 1 of 1: heme o synthase (EC 2.5.1.141). Genes: ctaB (SAMN05443550_102291, A0A1H3ZA56)
  heme b + (2E,6E)-farnesyl diphosphate + H2O = Fe(II)-heme o + diphosphate [RHEA:28070]
